Path2Models BMID000000140437: Phenylpropanoid biosynthesis
Organism: Thermotoga sp. (strain RQ2)
2 reactions and 4 genes.
The model assigns no subsystems; reactions are grouped by the KEGG pathway of their KEGG reaction, so a group may be only a fragment of its pathway. Arrows are two-way because the pipeline did not curate directions.

1. beta-D-Glucosyl-2-coumarinate glucohydrolase, EC 3.2.1.21
   H2O + cis-beta-D-glucosyl-2-hydroxycinnamate <-> cis-2-coumarate + D-glucopyranose  (intracellular)
   Genes: TRQ2_0502 or TRQ2_0871 or TRQ2_0920 or TRQ2_0969

2. R04999
   H2O + coumarin <-> H(+) + cis-2-coumarate  (intracellular)